AGORA2 Bacteroides coprosuis DSM 18011: genome-scale metabolic model of Bacteroides coprosuis DSM 18011 (version 2.01)
AGORA2 reconstructs the metabolism of human-associated microbes: drafts from KBase/ModelSEED refined with the DEMETER pipeline (Heinken et al. 2023, PMID 36658342).

The model has 1071 reactions, 1023 metabolites and 526 genes. Metabolites by compartment: cytosol 829, extracellular space 97, periplasm 97.

Subsystems (reactions, genes):
- Transport, periplasmatic: 193, 0
- Exchange/demand reaction: 104, 95
- Glycerophospholipid metabolism: 96, 26
- Fatty acid synthesis: 92, 8
- Nucleotide interconversion: 56, 29
- Lipopolysaccharide biosynthesis: 30, 12
- Folate metabolism: 24, 19
- Valine, leucine, and isoleucine metabolism: 22, 10
- Vitamin B12 metabolism: 22, 13
- Glycolysis/gluconeogenesis: 21, 21
- Arginine and proline metabolism: 18, 15
- Peptide metabolism: 18, 5
- Ubiquinone and other terpenoid-quinone biosynthesis: 18, 5
- NAD metabolism: 17, 16
- Pentose phosphate pathway: 17, 17
- Citric acid cycle: 16, 17
- Glycine, serine, alanine, and threonine metabolism: 16, 18
- Cell wall biosynthesis: 15, 12
- Methionine and cysteine metabolism: 14, 12
- Terpenoid backbone biosynthesis: 13, 7
- Vitamin B2 metabolism: 12, 11
- Pyrimidine synthesis: 12, 15
- Phenylalanine metabolism: 12, 12
- Pyruvate metabolism: 11, 10
- Histidine metabolism: 11, 9
- Reactions with no subsystem: 11, 3
- Vitamin B6 metabolism: 10, 7
- CoA synthesis: 10, 8
- Aminosugar metabolism: 10, 16
- Starch and sucrose metabolism: 10, 8
- Pyrimidine catabolism: 10, 8
- Purine synthesis: 9, 8
- Drug metabolism: 9, 3
- Tryptophan metabolism: 9, 8
- Purine catabolism: 8, 8
- Alanine and aspartate metabolism: 7, 7
- Fructose and mannose metabolism: 7, 7
- Glutamate metabolism: 7, 7
- Thiamine metabolism: 7, 10
- Propanoate metabolism: 6, 9
- Biotin metabolism: 5, 5
- Nucleotide salvage pathway: 4, 3
- Cholesterol metabolism: 4, 3
- Galactose metabolism: 4, 7
- Unassigned: 4, 4
- Fatty acid oxidation: 3, 4
- Urea cycle: 3, 2
- Tetrahydrobiopterin metabolism: 3, 2
- Tyrosine metabolism: 3, 4
- ROS detoxification: 3, 5
- Pentose and glucuronate interconversions: 2, 2
- Glutathione metabolism: 2, 5
- Butanoate metabolism: 2, 2
- Lysine metabolism: 2, 1
- Nucleotide sugar metabolism: 2, 2
- Glyoxylate and dicarboxylate metabolism: 2, 3
- Heme synthesis: 2, 2
- Sulfur metabolism: 2, 3
- Aminobenzoate degradation: 1, 2
- Beta-alanine metabolism: 1, 1
- Heparan sulfate degradation: 1, 1
- tRNA Charging: 1, 1
- Miscellaneous: 1, 2
- Transport, extracellular: 1, 1
- Squalene and cholesterol synthesis: 1, 1
- Oxidative phosphorylation: 1, 1
- Others: 1, 1